L-proline degradation into L-glutamate in Pseudomonas xionganensis

Class: Amino-acid degradation. Proteins placed by automatic annotation (unreviewed entries).

Sub-pathway: L-glutamate from L-proline
Step 2 of 2: L-glutamate gamma-semialdehyde dehydrogenase (EC 1.2.1.88); proline dehydrogenase (EC 1.5.5.2). Genes: putA (GJV18_14105, A0A6I4KUR7)
  L-glutamate 5-semialdehyde + NAD(+) + H2O = L-glutamate + NADH + 2 H(+) [RHEA:30235]
  L-proline + a quinone = (S)-1-pyrroline-5-carboxylate + a quinol + H(+) [RHEA:23784]
